Pathway: Monobactam biosynthesis - Rufibacter tibetensis
KEGG pathway rti00261
Organism: Rufibacter tibetensis (Prokaryotes > Bacteria > Bacteroidota > Rufibacter)
The steps and any description are KEGG's general ones. This genome's genes are matched to them by orthology.
Class: Metabolism > Biosynthesis of other secondary metabolites

Monobactams are beta-lactam antibiotics containing a monocyclic beta-lactam nucleus, which is structurally different from penicillin and cephalosporin core structures with another fused ring. This diagram shows biosynthesis of nocardicin A, a naturally occurring monobactam, via the pentapeptide formed by condensation of L-4-hydroxyphenylglycine (L-pHPG), L-arginine and L-serine. Other naturally occurring monobactams are also shown but the biosynthetic pathway is not yet fully characterized. Sulfazecin and other 3-aminomonobactamic acid derivatives are derived from serine or threonine, and tabtoxinine-beta-lactam is a phytotoxin. Aztreonam, a synthetic monobactam originally isolated as SQ 26,180 from Chromobacterium violaceum, is the first clinically used monobactam.

## Reactions
L-Aspartate => 4-Phospho-L-aspartate. ATP + L-Aspartate <=> ADP + 4-Phospho-L-aspartate (R00480, EC 2.7.2.4). Catalysed by aspartate kinase: DC20_03170, DC20_21040; bifunctional aspartokinase / homoserine dehydrogenase 1: DC20_21785.
Sulfate => Adenylyl sulfate. ATP + Sulfate <=> Diphosphate + Adenylyl sulfate (R00529, EC 2.7.7.4). Catalysed by sulfate adenylyltransferase subunit 1: DC20_04635; sulfate adenylyltransferase subunit 2: DC20_04640.
Pyruvate + L-Aspartate 4-semialdehyde => (2S,4S)-4-Hydroxy-2,3,4,5-tetrahydrodipicolinate. L-Aspartate 4-semialdehyde + Pyruvate <=> (2S,4S)-4-Hydroxy-2,3,4,5-tetrahydrodipicolinate + H2O (R10147, EC 4.3.3.7). Catalysed by 4-hydroxy-tetrahydrodipicolinate synthase: DC20_17515.
(2S,4S)-4-Hydroxy-2,3,4,5-tetrahydrodipicolinate => 2,3,4,5-Tetrahydrodipicolinate. 2,3,4,5-Tetrahydrodipicolinate + NAD+ + H2O <=> (2S,4S)-4-Hydroxy-2,3,4,5-tetrahydrodipicolinate + NADH + H+ (R04198, EC 1.17.1.8). Catalysed by 4-hydroxy-tetrahydrodipicolinate reductase: DC20_16975.
(2S,4S)-4-Hydroxy-2,3,4,5-tetrahydrodipicolinate => 2,3,4,5-Tetrahydrodipicolinate. 2,3,4,5-Tetrahydrodipicolinate + NADP+ + H2O <=> (2S,4S)-4-Hydroxy-2,3,4,5-tetrahydrodipicolinate + NADPH + H+ (R04199, EC 1.17.1.8). Catalysed by 4-hydroxy-tetrahydrodipicolinate reductase: DC20_16975.

## Other genes on the map
DC20_11140: aspartate-semialdehyde dehydrogenase [K00133; EC 1.2.1.11]
